Organism: Teratosphaeria nubilosa. Proteins placed by automatic annotation (unreviewed entries).

Member: thymidylate synthase (EC 2.1.1.45). Genes: EJ03DRAFT_323125 (A0A6G1LQ47)
  dUMP + (6R)-5,10-methylene-5,6,7,8-tetrahydrofolate = 7,8-dihydrofolate + dTMP [RHEA:12104]

Pathway: dTTP biosynthesis (pyrimidine metabolism) in Teratosphaeria nubilosa.
